Organism: Krasilnikoviella flava. Proteins placed by automatic annotation (unreviewed entries).

Sub-pathway: S-adenosyl-L-methionine from L-methionine
Step 1 of 1: methionine adenosyltransferase (EC 2.5.1.6). Genes: metK (SAMN04324258_2947, A0A1T5L5F3)
  L-methionine + ATP + H2O = S-adenosyl-L-methionine + phosphate + diphosphate [RHEA:21080]

Pathway: S-adenosyl-L-methionine biosynthesis (amino-acid biosynthesis) in Krasilnikoviella flava.
